Pathway: Carbon fixation pathways in prokaryotes - Sphaerochaeta associata
KEGG pathway sass00720
Organism: Sphaerochaeta associata (Prokaryotes > Bacteria > Spirochaetota > Sphaerochaeta)
Genes are placed on KEGG's reference pathway by orthology. The organism may not use every step.
Class: Metabolism > Energy metabolism

Carbon fixation is an important pathway for autotrophs living in various environments. Plants and cyanobacteria fix CO2 as organic compounds using solar energy mainly by the reductive pentose phosphate cycle (also called Calvin cycle, Calvin-Benson cycle, or Calvin-Benson-Bassham cycle). There are, at least, five additional carbon fixation pathways known to exist in autotrophic bacteria and archaea, which differ in reducing compounds, energy source, and oxygen sensitivity of enzymes. (i) The reductive citric acid cycle (Arnon-Buchanan cycle) is found in microaerophiles and anaerobes, such as green sulfur bacteria. In one complete turn of this cycle, four molecules of CO2 are fixed by the enzymes that are sensitive to oxygen, resulting in the production of one molecule of oxaloacetate, which is itself an intermediate of the cycle. (ii) The reductive acetyl-CoA pathway (Wood-Ljungdahl pathway) is found in strictly anaerobic bacteria and archaea (Proteobacteria, Planctomycetes, Spirochaetes, and Euryarchaeota), some of which are methane-forming. A bifunctional enzyme, carbon monoxide dehydrogenase/acetyl-CoA synthase, catalyzes the reactions from CO2 to CO and from CO2 to a methyl group, and then to generate acetyl-CoA. (iii) The 3-hydroxypropionate bicycle is found in some green non-sulphur bacteria of the family Chloroflexaceae. In one complete turn of this bicycle, three molecules of bicarbonate are converted into one molecule of pyruvate. In addition, this bicycle provides the secondary benefit of useful intermediates for biosynthesis: acetyl-CoA, glyoxylate, and succinyl-CoA. (iv) The hydroxypropionate-hydroxybutyrate cycle is found in aerobic Crenarchaeota, Acidianus, Metallosphaera, and Sulfolobales. Some of the intermediates and the carboxylation reactions are the same as in the 3-hydroxypropionate bicycle. One complete turn of this cycle generates two molecules of acetyl-CoA, one of which is reutilized in the the cycle and the other is removed for cell material biosynthesis. (v) The dicarboxylate-hydroxybutyrate cycle was named after its intermediates: succinate (a kind of dicarboxylate) and hydroxybutyrate. This cycle has been found only in Ignicoccus hospitals, a strictly anaerobic hyperthermophilic archaea. Recent genome study suggests that this cycle may exist in Desulfurococcales (to which Ignicoccus belongs) and Thermoproteales (a taxon close to the origin of archaea). The first half of the cycle, from acetyl-CoA to succinate-CoA, corresponds to the reductive citric acid cycle and the latter half of the cycle, from succinate-CoA to two molecules of acetyl-CoA, corresponds to the hydroxypropionate-hydroxybutyrate cycle.

Phosphate acetyltransferase-acetate kinase pathway, acetyl-CoA => acetate (module M00579, complete in this genome)
1) Acetyl-CoA <=> Acetyl phosphate. Acetyl-CoA + Orthophosphate <=> CoA + Acetyl phosphate (R00230, EC 2.3.1.8). Catalysed by phosphate acetyltransferase: pta (MUG09_10655).
2) Acetyl phosphate <=> Acetate. ATP + Acetate <=> ADP + Acetyl phosphate (R00315, EC 2.7.2.1). Catalysed by acetate kinase: MUG09_09350.

Further reactions
* Acetyl-CoA => Malonyl-CoA. ATP + Acetyl-CoA + HCO3- <=> ADP + Orthophosphate + Malonyl-CoA (R00742, EC 6.4.1.2). Catalysed by acetyl-CoA carboxylase, biotin carboxylase subunit: MUG09_02615; acetyl-CoA carboxylase carboxyl transferase subunit alpha: accA (MUG09_02625); acetyl-CoA carboxylase carboxyl transferase subunit beta: MUG09_02620; acetyl-CoA carboxylase biotin carboxyl carrier protein: accB (MUG09_02610).
* Fumarate <=> (S)-Malate. (S)-Malate <=> Fumarate + H2O (R01082, EC 4.2.1.2). Catalysed by fumarate hydratase subunit alpha: MUG09_12540; fumarate hydratase subunit beta: MUG09_12535.
* Acetyl-CoA => Pyruvate. 2 Reduced ferredoxin + Acetyl-CoA + CO2 + 2 H+ <=> 2 Oxidized ferredoxin + Pyruvate + CoA (R01196, EC 1.2.7.1). Catalysed by pyruvate-ferredoxin/flavodoxin oxidoreductase: nifJ (MUG09_00325).
* Acetyl-CoA => Pyruvate. Pyruvate + CoA + Oxidized flavodoxin <=> Acetyl-CoA + CO2 + Reduced flavodoxin (R10866, EC 1.2.8.1). Catalysed by pyruvate-ferredoxin/flavodoxin oxidoreductase: nifJ.
* Pyruvate => Phosphoenolpyruvate. ATP + Pyruvate + Orthophosphate <=> AMP + Phosphoenolpyruvate + Diphosphate (R00206, EC 2.7.9.1). Catalysed by pyruvate, orthophosphate dikinase: ppdK (MUG09_07200).
* Pyruvate => Oxaloacetate. ATP + Pyruvate + HCO3- <=> ADP + Orthophosphate + Oxaloacetate (R00344, EC 6.4.1.1). Catalysed by pyruvate carboxylase subunit B: MUG09_03230.
* 2-Oxoglutarate => Isocitrate. Isocitrate + NADP+ <=> 2-Oxoglutarate + CO2 + NADPH + H+ (R00267, EC 1.1.1.42). Catalysed by isocitrate dehydrogenase: icd (MUG09_06695).
* CO2 => CO. CO + H2O + 2 Oxidized ferredoxin <=> CO2 + 2 Reduced ferredoxin + 2 H+ (R07157, EC 1.2.7.4). Catalysed by anaerobic carbon-monoxide dehydrogenase iron sulfur subunit: MUG09_00545.
* 10-Formyltetrahydrofolate => 5,10-Methenyltetrahydrofolate. 5,10-Methenyltetrahydrofolate + H2O <=> 10-Formyltetrahydrofolate + H+ (R01655, EC 3.5.4.9). Catalysed by methylenetetrahydrofolate dehydrogenase (NADP+) / methenyltetrahydrofolate cyclohydrolase: folD (MUG09_07890).
* 5,10-Methenyltetrahydrofolate => 5,10-Methylenetetrahydrofolate. 5,10-Methylenetetrahydrofolate + NADP+ <=> 5,10-Methenyltetrahydrofolate + NADPH (R01220, EC 1.5.1.5). Catalysed by methylenetetrahydrofolate dehydrogenase (NADP+) / methenyltetrahydrofolate cyclohydrolase: folD.
* 5,10-Methylenetetrahydrofolate => 5-Methyltetrahydrofolate. 5-Methyltetrahydrofolate + NAD+ <=> 5,10-Methylenetetrahydrofolate + NADH + H+ (R07168, EC 1.5.1.54). Catalysed by methylenetetrahydrofolate reductase (NADH): metF (MUG09_00180).

Modules complete in this genome
* Phosphate acetyltransferase-acetate kinase pathway, acetyl-CoA => acetate (M00579)
